O-Antigen nucleotide sugar biosynthesis - Dactylococcopsis salina
KEGG pathway dsl00541
Organism: Dactylococcopsis salina (Prokaryotes > Bacteria > Cyanobacteriota > Dactylococcopsis)
Genes are placed on KEGG's reference pathway by orthology. The organism may not use every step.
Class: Metabolism > Glycan biosynthesis and metabolism

The O-antigen is a repetitive glycan polymer with a repeat unit of two to six sugar residues, and comprises the outermost and immunogenic domain of the lipopolysaccharide (map00540). Most of the sugar residues are derived from nucleotide sugars and the genes for their biosynthesis seem to be well conserved among Gram-negative bacterial species. They include UDP-sugars synthesized from Glc-1P via UDP-Glc or from GlcNAc-1P via UDP-GlcNAc, GDP-sugars synthesized from Fru-6P via GDP-Man, and dTDP-sugars and CDP-sugars synthesized from Glc-1P via dTDP-Glc and CDP-Glc, respectively. CMP-sugars are also synthesized from UDP-GlcNAc. The O-antigen nucleotide sugar biosynthesis genes often form gene clusters with glycosyltransferase genes and other processing genes such as for translocation and polymerization.

dTDP-L-Rha biosynthesis, Glc-1P => dTDP-L-Rha (module M00793, complete in this genome):
(1) D-Glucose 1-phosphate => dTDP-glucose. dTTP + D-Glucose 1-phosphate <=> Diphosphate + dTDP-glucose (R02328, EC 2.7.7.24). Catalysed by glucose-1-phosphate thymidylyltransferase: Dacsa_0593.
(2) dTDP-glucose => dTDP-4-oxo-6-deoxy-D-glucose. dTDP-glucose <=> dTDP-4-oxo-6-deoxy-D-glucose + H2O (R06513, EC 4.2.1.46). Catalysed by dTDP-glucose 4,6-dehydratase: Dacsa_1703.
(3) dTDP-4-oxo-6-deoxy-D-glucose <=> dTDP-4-dehydro-beta-L-rhamnose (R06514, EC 5.1.3.13). Catalysed by dTDP-4-dehydrorhamnose 3,5-epimerase: Dacsa_0595.
(4) dTDP-4-dehydro-beta-L-rhamnose => dTDP-L-rhamnose. dTDP-L-rhamnose + NADP+ <=> dTDP-4-dehydro-beta-L-rhamnose + NADPH + H+ (R02777, EC 1.1.1.133). Catalysed by dTDP-4-dehydrorhamnose reductase: Dacsa_0594.

GDP-L-Fuc biosynthesis, GDP-Man => GDP-L-Fuc (module M01016, complete in this genome):
(1) GDP-mannose => GDP-4-dehydro-6-deoxy-D-mannose. GDP-mannose <=> GDP-4-dehydro-6-deoxy-D-mannose + H2O (R00888, EC 4.2.1.47). Catalysed by GDPmannose 4,6-dehydratase: Dacsa_1838.
(2) GDP-4-dehydro-6-deoxy-D-mannose => GDP-L-fucose. GDP-L-fucose + NADP+ <=> GDP-4-dehydro-6-deoxy-D-mannose + NADPH + H+ (R05692, EC 1.1.1.271). Catalysed by GDP-L-fucose synthase: Dacsa_1839.

Further reactions:
- UDP-glucose => UDP-glucuronate. UDP-glucose + H2O + 2 NAD+ <=> UDP-glucuronate + 2 NADH + 2 H+ (R00286, EC 1.1.1.22). Catalysed by UDPglucose 6-dehydrogenase: Dacsa_2257.
- UDP-2,4-bis(acetamido)-2,4,6-trideoxy-beta-L-altropyranose => 2,4-Bis(acetamido)-2,4,6-trideoxy-beta-L-altropyranose. UDP-2,4-bis(acetamido)-2,4,6-trideoxy-beta-L-altropyranose + H2O <=> 2,4-Bis(acetamido)-2,4,6-trideoxy-beta-L-altropyranose + UDP (R09834, EC 3.6.1.57). Catalysed by UDP-2,4-diacetamido-2,4,6-trideoxy-beta-L-altropyranose hydrolase: Dacsa_2199.
- UDP-N-acetyl-alpha-D-glucosamine <=> UDP-N-acetyl-D-mannosamine (R00420, EC 5.1.3.14). Catalysed by UDP-N-acetylglucosamine 2-epimerase (non-hydrolysing): Dacsa_0800.
- D-Mannose 1-phosphate <=> GDP-mannose. GTP + D-Mannose 1-phosphate <=> Diphosphate + GDP-mannose (R00885, EC 2.7.7.13). Catalysed by mannose-1-phosphate guanylyltransferase: Dacsa_1116.
- N-Acetyl-alpha-D-glucosamine 1-phosphate => UDP-N-acetyl-alpha-D-glucosamine. UTP + N-Acetyl-alpha-D-glucosamine 1-phosphate <=> Diphosphate + UDP-N-acetyl-alpha-D-glucosamine (R00416, EC 2.7.7.23). Catalysed by bifunctional UDP-N-acetylglucosamine pyrophosphorylase / glucosamine-1-phosphate N-acetyltransferase: Dacsa_0454.

Other genes on the map:
- Dacsa_0170: UDP-glucose-4-epimerase [K01784; EC 5.1.3.2]
- Dacsa_2179: nucleoside-diphosphate-sugar epimerase [K08679; EC 5.1.3.6]
- Dacsa_0014: mannose-6-phosphate isomerase [K01809; EC 5.3.1.8]
- Dacsa_0423: mannose-6-phosphate isomerase [K01809; EC 5.3.1.8]

Compounds on the reference map, across all species:
UDP-glucose; UDP-N-acetyl-alpha-D-glucosamine; UDP-alpha-D-galactose; D-Fructose 6-phosphate; GDP-mannose; D-Glucose 1-phosphate; CMP-N-acetylneuraminate; UDP-glucuronate; UDP-N-acetyl-D-galactosamine; N-Acetylneuraminate; D-Mannose 6-phosphate; GDP-L-fucose; CDP-glucose; UDP-D-galacturonate; D-Mannose 1-phosphate; N-Acetyl-D-mannosamine; dTDP-4-dehydro-beta-L-rhamnose; dTDP-glucose; UDP-N-acetyl-D-mannosamine; CDP-4-dehydro-6-deoxy-D-glucose; GDP-4-dehydro-6-deoxy-D-mannose; CDP-abequose; UDP-L-iduronate; GDP-6-deoxy-D-talose; GDP-6-deoxy-D-mannose; dTDP-6-deoxy-beta-L-talose; dTDP-L-rhamnose; CDP-3,6-dideoxy-D-glucose; CDP-3,6-dideoxy-D-mannose; UDP-alpha-D-galactofuranose; dTDP-4-amino-4,6-dideoxy-D-glucose; CDP-4-dehydro-3,6-dideoxy-D-glucose; dTDP-4-amino-4,6-dideoxy-D-galactose; N-Acetyl-alpha-D-glucosamine 1-phosphate; UDP-N-acetyl-2-amino-2-deoxy-D-glucuronate; UDP-2-acetamido-4-dehydro-2,6-dideoxyglucose; UDP-2-acetamido-4-amino-2,4,6-trideoxy-alpha-D-glucose; dTDP-4-acetamido-4,6-dideoxy-D-glucose; UDP-N-acetyl-D-mannosaminouronate; dTDP-D-fucose; dTDP-4-oxo-6-deoxy-D-glucose; dTDP-3-oxo-6-deoxy-D-glucose; dTDP-3-amino-3,6-dideoxy-D-glucose; UDP-N-acetyl-D-galactosaminuronic acid; CDP-4-dehydro-3,6-dideoxy-D-glucose epimer; CDP-ascarylose; UDP-2,3-diacetamido-2,3-dideoxy-alpha-D-glucuronate; UDP-2,3-diacetamido-2,3-dideoxy-alpha-D-mannuronate; UDP-2-acetamido-2,6-dideoxy-beta-L-arabino-hexos-4-ulose; dTDP-3-amino-3,6-dideoxy-alpha-D-galactopyranose; dTDP-3-dehydro-6-deoxy-alpha-D-galactopyranose; UDP-4-amino-4,6-dideoxy-N-acetyl-beta-L-altrosamine; UDP-2,4-bis(acetamido)-2,4,6-trideoxy-beta-L-altropyranose; 2,4-Bis(acetamido)-2,4,6-trideoxy-beta-L-altropyranose; Pseudaminic acid; CMP-pseudaminic acid; dTDP-3-acetamido-3,6-dideoxy-alpha-D-galactopyranose; UDP-2-acetamido-3-amino-2,3-dideoxy-alpha-D-glucuronate; UDP-2-acetamido-2-deoxy-alpha-D-ribo-hex-3-uluronate; dTDP-4-acetamido-4,6-dideoxy-alpha-D-galactose; GDP-4-dehydro-3,6-dideoxy-alpha-D-mannose; GDP-beta-L-colitose; GDP-4-amino-4,6-dideoxy-alpha-D-mannose; GDP-4-acetamido-4,6-dideoxy-alpha-D-mannose; dTDP-alpha-D-fucofuranose; UDP-2-acetamido-2,6-dideoxy-beta-L-talose; UDP-2-acetamido-2,6-dideoxy-beta-L-lyxo-4-hexulose; UDP-N-acetyl-beta-L-fucosamine; UDP-2-acetamido-2-deoxy-alpha-D-galacturonamide; UDP-2,3-dideoxy-2-acetamido-3-acetamidino-alpha-D-mannuronic acid; UDP-2-acetamido-4-(D-alanylamino)-2,4,6-trideoxy-alpha-D-glucopyranose; UDP-2-acetamido-4-(D-alanylamino)-2,4,6-trideoxy-alpha-D-mannopyranose; 2-Acetamido-4-(D-alanylamino)-2,4,6-trideoxy-D-mannopyranose; 5-N-Acetyl-7-N-(D-alanyl)-legionaminic acid; CMP-5-N-acetyl-7-N-(D-alanyl)-legionaminic acid; UDP-2,4-diacetamido-2,4,6-trideoxy-beta-L-idose; UDP-2,4-diacetamido-2,4,6-trideoxy-beta-L-gulose; 2,4-Diacetamido-2,4,6-trideoxy-beta-L-gulose; 5,7-Diacetamido-3,5,7,9-tetradeoxy-L-glycero-D-galacto-non-2-ulosonic acid; CMP-5,7-diacetamido-3,5,7,9-tetradeoxy-L-glycero-D-galacto-non-2-ulosonic acid; dTDP-3-acetamido-3,6-dideoxy-alpha-D-glucose; UDP-2-acetamido-2,6-dideoxy-beta-L-mannose; UDP-2-acetamido-2,6-dideoxy-beta-L-glucose; UDP-2-acetamido-2,6-dideoxy-alpha-D-galactose; UDP-2-acetamido-2,6-dideoxy-alpha-D-glucose; UDP-2,6-dideoxy-2-acetamidino-beta-L-galactose; UDP-4-amino-4,6-dideoxy-N-acetyl-beta-L-idosamine; GDP-N-formyl-alpha-D-perosamine; UDP-2-acetamido-4-amino-2,4,6-trideoxy-D-galactose; UDP-2-acetamido-2-deoxy-L-altruronic acid

Modules complete in this genome:
- dTDP-L-Rha biosynthesis, Glc-1P => dTDP-L-Rha (M00793)
- GDP-L-Fuc biosynthesis, GDP-Man => GDP-L-Fuc (M01016)

Related pathways:
- Amino sugar and nucleotide sugar metabolism
